Flagellar assembly - Rufibacter tibetensis
KEGG pathway rti02040
Organism: Rufibacter tibetensis (Prokaryotes > Bacteria > Bacteroidota > Rufibacter)
Derived from the reference map by orthology, which does not show that the pathway is active here.
Class: Cellular Processes > Cell motility

Genes
DC20_18730: RNA polymerase subunit sigma [K03086]
DC20_06815: RNA polymerase sigma-54 factor [K03092]
